Flp/Tad pili in Gilvimarinus DA14

Genome GCF_024204685.1 (Gammaproteobacteria); 6 of 12 orthologous groups present.

- CpaB, Flp/Tad pilus assembly protein CpaB/RcpC (COG3745): NHM04_RS13325 (WP_254264263.1, 832 aa)
- CpaC, Flp/Tad pilus assembly secretin CpaC/RcpA (COG4964): NHM04_RS13330 (WP_254264264.1, 433 aa)
- CpaF, Flp/Tad pilus assembly ATPase CpaF/TadA (COG4962): NHM04_RS13335 (WP_254264265.1, 556 aa)
- TadB, Flp/Tad pilus assembly platform protein TadB (COG4965): NHM04_RS13340 (WP_254264266.1, 290 aa)
- TadC, Flp/Tad pilus assembly platform protein TadC (COG2064): NHM04_RS13345 (WP_254264267.1, 293 aa)
- TadD, Flp/Tad pilus assembly pilotin TadD, contains TPR repeats (COG5010): NHM04_RS02425 (WP_254265465.1, 465 aa)
Not found in this genome: CpaA (COG4960), CpaE (COG4963), Flp (COG3847), RcpB (COG6008), TadE (COG4961), TadF (COG6007)
